EMBL GEMs Bacillus boroniphilus JCM 21738: TCA cycle
Organism: Bacillus boroniphilus JCM 21738
4 reactions and 5 genes.
The model file names no subsystems; reactions are grouped by the subsystem or pathway that their identifiers have in BiGG, VMH, KEGG or MetaCyc, so a group may be only a fragment of its pathway.

- 2-Oxoglutarate + Coenzyme A + H+ + Oxidized ferredoxin -> CO2 + Succinyl-CoA + Reduced ferredoxin in the cytosol. 2-oxoglutarate synthase (rev) (EC 1.2.7.3), encoded by WP_023614810.1 and WP_023614811.1.
- ATP + Bicarbonate + Pyruvate -> ADP + H+ + Oxaloacetate + Phosphate in the cytosol. Pyruvate carboxylase (EC 6.4.1.1), encoded by WP_023615013.1.
- Nicotinamide adenine dinucleotide + Dihydrolipoamide -> H+ + Nicotinamide adenine dinucleotide - reduced + Lipoamide in the cytosol. Pyruvate dehydrogenase (dihydrolipoamide dehydrogenase) reversible (EC 1.8.1.4), encoded by WP_023615073.1 or WP_023626926.1.
- 2-Oxoglutarate + H+ + Lipoamide <-> CO2 + S Succinyldihydrolipoamide in the cytosol. Oxoglutarate dehydrogenase (lipoamide) (EC 1.2.4.2), no gene assigned.